Organism: Glycine max
Source: PlantRegMap
Method: promoter scan with the factor's binding motif, no further support

Genes with the motif in their promoter (660):
Glyma.02G000900, Glyma.07G028400, Glyma.08G117200, Glyma.08G134400, Glyma.04G027100, Glyma.01G179600, Glyma.07G244700, Glyma.15G067600, Glyma.14G145800, Glyma.19G042900, Glyma.20G152300, Glyma.10G266900, Glyma.13G252600, Glyma.10G205800, Glyma.09G120900, Glyma.09G212000, Glyma.12G056200, Glyma.01G017400, Glyma.12G064300, Glyma.03G148900, Glyma.05G062700, Glyma.14G083000, Glyma.02G299600, Glyma.07G085100, Glyma.11G216100,
Glyma.13G365700, Glyma.08G295700, Glyma.16G213400, Glyma.13G161600, Glyma.02G108500, Glyma.15G256200, Glyma.19G098600, Glyma.11G068100, Glyma.10G102400, Glyma.15G238700, Glyma.15G059900, Glyma.04G221800, Glyma.16G217700, Glyma.09G101900, Glyma.13G342500, Glyma.09G261100, Glyma.05G064000, Glyma.18G151800, Glyma.15G070600, Glyma.18G209100, Glyma.08G326400, Glyma.09G264700, Glyma.06G052500, Glyma.02G179900, Glyma.08G281200,
Glyma.02G159000, Glyma.15G156600, Glyma.07G152700, Glyma.19G252500, Glyma.09G134100, Glyma.07G118300, Glyma.01G243200, Glyma.03G003300, Glyma.04G181100, Glyma.09G060600, Glyma.16G133000, Glyma.14G190400, Glyma.06G153900, Glyma.18G264100, Glyma.05G178300, Glyma.16G131800, Glyma.08G293900, Glyma.03G066600, Glyma.09G166800, Glyma.15G183400, Glyma.09G045700, Glyma.09G057700, Glyma.09G182700, Glyma.04G084300, Glyma.02G269800,
Glyma.12G188100, Glyma.14G022200, Glyma.03G191100, Glyma.10G295000, Glyma.14G200800, Glyma.14G034700, Glyma.12G042500, Glyma.15G128000, Glyma.09G104200, Glyma.09G198500, Glyma.01G117200, Glyma.02G007500, Glyma.12G183800, Glyma.13G329200, Glyma.14G137300, Glyma.08G004900, Glyma.20G228500, Glyma.04G116300, Glyma.16G215100, Glyma.16G086700, Glyma.02G294200, Glyma.04G192800, Glyma.01G213400, Glyma.15G042300, Glyma.13G145200,
Glyma.11G046900, Glyma.02G300500, Glyma.20G208000, Glyma.14G169400, Glyma.19G047600, Glyma.07G158400, Glyma.03G067900, Glyma.12G180300, Glyma.19G180700, Glyma.10G016300, Glyma.19G071700, Glyma.19G222900, Glyma.13G175700, Glyma.08G102700, Glyma.13G120500, Glyma.13G169500, Glyma.19G119200, Glyma.04G203400, Glyma.09G059000, Glyma.20G176000, Glyma.04G048500, Glyma.12G113300, Glyma.02G055100, Glyma.15G170800, Glyma.04G050200,
Glyma.15G031400, Glyma.15G017200, Glyma.03G057900, Glyma.14G039900, Glyma.12G232500, Glyma.18G118800, Glyma.13G215900, Glyma.19G036700, Glyma.05G159400, Glyma.16G050900, Glyma.09G168900, Glyma.05G033100, Glyma.01G004800, Glyma.07G047700, Glyma.14G173700, Glyma.15G251200, Glyma.17G050800, Glyma.09G173200, Glyma.20G199900, Glyma.01G193800, Glyma.13G176200, Glyma.07G217800, Glyma.11G141800, Glyma.08G317200, Glyma.01G232700,
Glyma.12G148300, Glyma.07G248000, Glyma.14G128100, Glyma.17G088300, Glyma.16G207800, Glyma.07G071900, Glyma.03G255600, Glyma.09G248500, Glyma.18G262100, Glyma.14G190100, Glyma.11G218400, Glyma.15G189800, Glyma.09G066700, Glyma.14G123200, Glyma.10G138300, Glyma.01G047600, Glyma.18G137300, Glyma.04G216400, Glyma.17G242400, Glyma.06G095400, Glyma.03G196800, Glyma.03G151600, Glyma.17G198400, Glyma.17G061100, Glyma.12G032700,
Glyma.13G250700, Glyma.19G124500, Glyma.06G227400, Glyma.08G197100, Glyma.07G251400, Glyma.18G266400, Glyma.06G081500, Glyma.01G021400, Glyma.14G211600, Glyma.03G098300, Glyma.02G071800, Glyma.04G050500, Glyma.09G031100, Glyma.01G217700, Glyma.13G329300, Glyma.03G254800, Glyma.07G073900, Glyma.07G030300, Glyma.09G161700, Glyma.19G061900, Glyma.02G302400, Glyma.12G135000, Glyma.07G251300, Glyma.09G082100, Glyma.13G057300,
Glyma.17G200100, Glyma.06G220200, Glyma.13G045000, Glyma.17G160900, Glyma.08G226700, Glyma.17G012600, Glyma.17G168200, Glyma.06G155800, Glyma.09G153500, Glyma.10G256500, Glyma.13G120900, Glyma.20G157000, Glyma.02G044400, Glyma.13G176100, Glyma.05G134900, Glyma.12G224100, Glyma.11G013700, Glyma.01G134600, Glyma.07G121400, Glyma.03G215100, Glyma.12G203600, Glyma.11G102800, Glyma.02G037000, Glyma.09G141000, Glyma.10G167500,
Glyma.08G076300, Glyma.09G015200, Glyma.15G247500, Glyma.04G188100, Glyma.05G005200, Glyma.14G123700, Glyma.04G234700, Glyma.11G242600, Glyma.19G041400, Glyma.11G199500, Glyma.20G046900, Glyma.13G002100, Glyma.05G237100, Glyma.12G115800, Glyma.16G220200, Glyma.13G229300, Glyma.11G002900, Glyma.04G138600, Glyma.02G224000, Glyma.02G163700, Glyma.06G030100, Glyma.U018000, Glyma.11G198900, Glyma.15G111700, Glyma.08G363100,
Glyma.13G082300, Glyma.12G185000, Glyma.17G017100, Glyma.06G270200, Glyma.07G232300, Glyma.11G255300, Glyma.10G092700, Glyma.01G053200, Glyma.07G054000, Glyma.18G261300, Glyma.17G259700, Glyma.01G144300, Glyma.12G019200, Glyma.06G007300, Glyma.17G177600, Glyma.13G067200, Glyma.10G170200, Glyma.08G321400, Glyma.16G051400, Glyma.03G021400, Glyma.11G043200, Glyma.06G090000, Glyma.13G084100, Glyma.13G140400, Glyma.03G091600,
Glyma.08G342400, Glyma.14G084900, Glyma.06G256600, Glyma.07G024100, Glyma.03G160000, Glyma.06G018300, Glyma.02G065400, Glyma.17G025000, Glyma.06G032500, Glyma.15G132800, Glyma.09G066300, Glyma.10G131900, Glyma.17G166100, Glyma.12G191700, Glyma.03G183000, Glyma.07G001700, Glyma.09G147300, Glyma.06G276400, Glyma.15G152400, Glyma.04G206500, Glyma.06G161600, Glyma.19G239700, Glyma.13G150600, Glyma.09G109600, Glyma.09G256800,
Glyma.05G181200, Glyma.16G044900, Glyma.15G027000, Glyma.02G135200, Glyma.05G222600, Glyma.17G242100, Glyma.07G266400, Glyma.04G185200, Glyma.20G065500, Glyma.15G123700, Glyma.06G013800, Glyma.18G062400, Glyma.08G284800, Glyma.12G026000, Glyma.11G255000, Glyma.12G168100, Glyma.16G165400, Glyma.20G049300, Glyma.15G169800, Glyma.09G009500, Glyma.13G323100, Glyma.06G209800, Glyma.06G199100, Glyma.12G101800, Glyma.15G246200,
Glyma.12G207500, Glyma.04G147400, Glyma.17G034100, Glyma.03G003100, Glyma.08G146700, Glyma.12G074800, Glyma.20G013600, Glyma.02G280100, Glyma.11G087500, Glyma.07G154100, Glyma.09G061900, Glyma.11G205400, Glyma.08G195000, Glyma.03G248600, Glyma.16G022700, Glyma.12G118600, Glyma.18G257600, Glyma.11G252000, Glyma.12G131700, Glyma.11G229800, Glyma.04G200700, Glyma.08G198500, Glyma.03G232900, Glyma.01G175800, Glyma.14G149000,
Glyma.06G269700, Glyma.04G018900, Glyma.16G206800, Glyma.13G299600, Glyma.05G204600, Glyma.17G178800, Glyma.18G052600, Glyma.20G242400, Glyma.06G051200, Glyma.08G074900, Glyma.19G219100, Glyma.20G193600, Glyma.03G076100, Glyma.05G014400, Glyma.09G005200, Glyma.09G231900, Glyma.20G017300, Glyma.19G045800, Glyma.18G074100, Glyma.18G233300, Glyma.17G041100, Glyma.18G275700, Glyma.17G086000, Glyma.04G223600, Glyma.16G076300,
Glyma.07G055900, Glyma.19G256200, Glyma.13G222500, Glyma.02G205600, Glyma.02G223800, Glyma.19G092700, Glyma.13G211400, Glyma.19G260400, Glyma.19G181200, Glyma.18G064000, Glyma.19G213100, Glyma.11G228500, Glyma.05G207200, Glyma.12G066500, Glyma.10G002100, Glyma.05G138900, Glyma.05G244800, Glyma.01G045700, Glyma.17G202700, Glyma.15G184000, Glyma.04G112700, Glyma.13G285400, Glyma.14G219100, Glyma.18G045800, Glyma.02G283500,
Glyma.10G100500, Glyma.17G246100, Glyma.14G115100, Glyma.17G134500, Glyma.16G194100, Glyma.17G017800, Glyma.14G163300, Glyma.02G094300, Glyma.16G180200, Glyma.20G187900, Glyma.06G260100, Glyma.06G313800, Glyma.03G058800, Glyma.16G199500, Glyma.06G163900, Glyma.08G008400, Glyma.17G021200, Glyma.10G226300, Glyma.11G139000, Glyma.15G007500, Glyma.18G152600, Glyma.04G170600, Glyma.18G227900, Glyma.07G172000, Glyma.20G178900,
Glyma.10G263400, Glyma.07G092300, Glyma.16G081800, Glyma.08G112900, Glyma.03G080100, Glyma.03G004100, Glyma.04G253200, Glyma.07G209200, Glyma.09G196000, Glyma.05G218900, Glyma.04G232900, Glyma.14G151800, Glyma.09G149000, Glyma.02G175700, Glyma.10G283300, Glyma.04G084900, Glyma.20G174900, Glyma.05G189600, Glyma.01G097800, Glyma.09G247500, Glyma.04G182900, Glyma.20G169900, Glyma.11G039100, Glyma.16G012600, Glyma.13G242000,
Glyma.08G248300, Glyma.06G087300, Glyma.05G129000, Glyma.11G222200, Glyma.14G208900, Glyma.06G155600, Glyma.19G108300, Glyma.U013100, Glyma.13G250500, Glyma.10G128800, Glyma.16G016200, Glyma.12G051700, Glyma.04G199300, Glyma.13G202800, Glyma.14G172400, Glyma.08G326500, Glyma.02G282800, Glyma.05G155100, Glyma.10G037800, Glyma.01G005200, Glyma.14G014800, Glyma.01G150900, Glyma.06G161400, Glyma.12G232700, Glyma.08G305000,
Glyma.U014600, Glyma.10G216600, Glyma.11G252500, Glyma.19G028400, Glyma.20G238100, Glyma.14G004700, Glyma.07G026700, Glyma.13G241800, Glyma.13G278600, Glyma.11G182900, Glyma.06G178800, Glyma.08G264700, Glyma.17G031300, Glyma.01G134700, Glyma.07G037000, Glyma.08G262200, Glyma.01G178300, Glyma.06G201000, Glyma.07G059300, Glyma.17G052500, Glyma.16G216100, Glyma.08G212600, Glyma.08G051600, Glyma.08G108000, Glyma.14G079100,
Glyma.02G223300, Glyma.08G056200, Glyma.16G140700, Glyma.13G094900, Glyma.13G114500, Glyma.15G144400, Glyma.18G263700, Glyma.11G176200, Glyma.06G027500, Glyma.06G270100, Glyma.08G182500, Glyma.13G008500, Glyma.13G329600, Glyma.20G057500, Glyma.04G087200, Glyma.13G030500, Glyma.18G233200, Glyma.17G228400, Glyma.20G031100, Glyma.05G177100, Glyma.20G211300, Glyma.18G193500, Glyma.06G019100, Glyma.10G276500, Glyma.09G145600,
Glyma.13G238900, Glyma.14G115600, Glyma.16G171400, Glyma.06G309000, Glyma.07G268200, Glyma.06G291800, Glyma.19G225300, Glyma.20G141600, Glyma.12G031800, Glyma.05G083000, Glyma.10G247200, Glyma.20G126800, Glyma.19G128400, Glyma.08G088100, Glyma.12G089000, Glyma.13G293700, Glyma.09G286400, Glyma.18G231300, Glyma.01G163200, Glyma.16G140300, Glyma.10G202900, Glyma.01G097100, Glyma.07G214000, Glyma.06G216000, Glyma.19G019200,
Glyma.02G014700, Glyma.09G085800, Glyma.02G041500, Glyma.02G152700, Glyma.15G031800, Glyma.15G092300, Glyma.08G307100, Glyma.12G114000, Glyma.03G101700, Glyma.12G232600, Glyma.01G117000, Glyma.14G014600, Glyma.06G052900, Glyma.01G194900, Glyma.11G128700, Glyma.09G028800, Glyma.03G135200, Glyma.07G066300, Glyma.15G013900, Glyma.15G142700, Glyma.06G237000, Glyma.16G153000, Glyma.03G240500, Glyma.11G189500, Glyma.08G232100,
Glyma.05G060900, Glyma.02G095900, Glyma.03G163600, Glyma.10G053300, Glyma.06G054100, Glyma.01G137300, Glyma.06G129700, Glyma.20G136900, Glyma.16G215000, Glyma.10G004200, Glyma.15G109800, Glyma.02G011800, Glyma.07G123500, Glyma.10G001600, Glyma.19G033600, Glyma.07G088400, Glyma.08G328400, Glyma.08G249200, Glyma.14G148900, Glyma.10G179300, Glyma.08G363400, Glyma.13G262900, Glyma.18G298900, Glyma.17G183700, Glyma.15G080500,
Glyma.09G009600, Glyma.01G121700, Glyma.02G107000, Glyma.02G299000, Glyma.02G009700, Glyma.06G300500, Glyma.04G023400, Glyma.02G111000, Glyma.03G092800, Glyma.14G005200, Glyma.06G010300, Glyma.03G046300, Glyma.06G199300, Glyma.07G200500, Glyma.06G247800, Glyma.13G187500, Glyma.03G241300, Glyma.10G193200, Glyma.09G091000, Glyma.11G140500, Glyma.05G127100, Glyma.04G052300, Glyma.15G190400, Glyma.18G110500, Glyma.16G073700,
Glyma.17G084000, Glyma.11G213800, Glyma.03G029300, Glyma.14G072000, Glyma.16G024600, Glyma.20G149000, Glyma.20G147300, Glyma.13G024700, Glyma.04G078700, Glyma.06G196700, Glyma.03G139600, Glyma.09G203900, Glyma.13G359200, Glyma.01G234500, Glyma.04G219000, Glyma.13G114400, Glyma.14G173800, Glyma.03G260000, Glyma.04G165400, Glyma.18G110700, Glyma.19G197300, Glyma.11G070200, Glyma.19G097500, Glyma.16G031700, Glyma.05G091700,
Glyma.09G200300, Glyma.19G111500, Glyma.16G011500, Glyma.14G100000, Glyma.18G117600, Glyma.01G209000, Glyma.11G180400, Glyma.10G008800, Glyma.19G078200, Glyma.13G084200

Regulon: Glyma.14G210600 targets
